Organism: Vibrio gigantis. Proteins placed by automatic annotation (unreviewed entries).

Sub-pathway: IMP from hypoxanthine
Step 1 of 1: hypoxanthine phosphoribosyltransferase (EC 2.4.2.8). Genes: hpt (F4W18_19835, A0A5M9NFD8)
  IMP + diphosphate = hypoxanthine + 5-phospho-alpha-D-ribose 1-diphosphate [RHEA:17973]
  GMP + diphosphate = guanine + 5-phospho-alpha-D-ribose 1-diphosphate [RHEA:25424]

Sub-pathway: IMP from inosine
Step 1 of 1: inosine kinase (EC 2.7.1.73). Genes: gsk (F4W18_17590, A0A5M9NHT3), gsk (F4W18_05450, A0A5M9P348)
  inosine + ATP = IMP + ADP + H(+) [RHEA:21140]
  guanosine + ATP = GMP + ADP + H(+) [RHEA:27710]

Pathway: IMP biosynthesis via salvage pathway (purine metabolism) in Vibrio gigantis.
